Pyridoxal 5'-phosphate biosynthesis in Egicoccus halophilus

Class: Cofactor biosynthesis. Proteins placed by automatic annotation (unreviewed entries).

Member: pyridoxal 5'-phosphate synthase (glutamine hydrolyzing) (EC 4.3.3.6). Genes: pdxS (GCM10011354_23360, A0A8J3ABC1)
  aldehydo-D-ribose 5-phosphate + D-glyceraldehyde 3-phosphate + L-glutamine = pyridoxal 5'-phosphate + L-glutamate + phosphate + 3 H2O + H(+) [RHEA:31507]
Member: pyridoxal 5'-phosphate synthase (glutamine hydrolyzing) (EC 4.3.3.6); glutaminase (EC 3.5.1.2). Genes: pdxT (GCM10011354_23370, A0A8J3EV37)
  aldehydo-D-ribose 5-phosphate + D-glyceraldehyde 3-phosphate + L-glutamine = pyridoxal 5'-phosphate + L-glutamate + phosphate + 3 H2O + H(+) [RHEA:31507]
  L-glutamine + H2O = L-glutamate + NH4(+) [RHEA:15889]
